Protein biosynthesis > ribosome biogenesis > large ribosomal subunit (LSU) > LSU proteome > component RPP3
Solanum lycopersicum, MapMan bin assignment (PLAZA 5.0)

Identifier: 17.1.2.1.48
Parent bin: Protein biosynthesis > ribosome biogenesis > large ribosomal subunit (LSU) > LSU proteome

Genes assigned to this bin (1):
- LOC101246068 (60S acidic ribosomal protein P3-like)
